Organism: Populus trichocarpa
Source: PlantGSEA

Genes (20):
- Potri.001G416800
- Potri.002G151400
- Potri.002G246500
- Potri.004G111000
- Potri.004G124500
- Potri.004G206000
- Potri.005G218900
- Potri.006G114300
- Potri.011G132600
- Potri.012G064500
- Potri.013G146200
- Potri.014G073800
- Potri.014G142000
- Potri.015G060800
- Potri.016G001700
- Potri.016G144000
- Potri.017G090800
- Potri.019G105100
- Potri.019G108900
- Potri.T138200

Set: KEGG_ALPHA-1,4-GALACTURONOSYLTRANSFERASE
alpha-1,4-galacturonosyltransferase
